A KEGG organism pathway
Organism: Halorubrum ezzemoulense (Prokaryotes > Archaea > Methanobacteriota > Halorubrum)
Genes are placed on KEGG's reference pathway by orthology. The organism may not use every step.

[Reactions]
  L-Tyrosine <=> 3-(4-Hydroxyphenyl)pyruvate. L-Tyrosine + 2-Oxoglutarate <=> 3-(4-Hydroxyphenyl)pyruvate + L-Glutamate (R00734, EC 2.6.1.1, 2.6.1.9). Catalysed by aspartate aminotransferase: EO776_08450, EO776_05480; histidinol-phosphate aminotransferase: EO776_07405.
  Prephenate => 3-(4-Hydroxyphenyl)pyruvate. Prephenate + NAD+ <=> 3-(4-Hydroxyphenyl)pyruvate + CO2 + NADH + H+ (R01728, EC 1.3.1.12). Catalysed by prephenate dehydrogenase: EO776_05800.

The pathway described above: Novobiocin biosynthesis - Halorubrum ezzemoulense
KEGG pathway hezz00401
Class: Metabolism > Biosynthesis of other secondary metabolites
